Envelope proteins and their potential roles in EDMD physiopathology
Danio rerio pathway, WikiPathways WP4535
This pathway was inferred from Homo sapiens pathway WP4535.gpml (WP4535_r139820) with a 84.0% conversion rate.
Classified as: Emery-Dreifuss muscular dystrophy; disease pathway

Schematic model of the nuclear envelope proteins and their potential roles in Emery-Dreyfuss muscular dystrophy (EDMD) physiopathology.

Nuclear lamins form a meshwork. It interacts with proteins of the nuclear envelope, i.e., EMD, LBR, TMPO, SUN, and MAN1, and with several transcription factors. Through nesprin proteins, lamins interact with actin microfilaments, microtubules, and cytoplasmic intermediate filaments, connecting the nuclear lamina to the extracellular matrix.
MKL1 translocates into the nucleus and together with SRF induces gene expression. In addition, EMD facilitates polymerization of nuclear actin, reducing the nuclear export of MKL1 to the cytoplasm. In EDMD cells, emerin mislocalizes and is unable to modulate nuclear actin polymerization. G-actin binds to MKL1 and it is exported from the nucleus, impairing gene expression. YAP and TAZ are key transcription factors for cell proliferation. YAP/TAZ activation causes their nuclear accumulation, promoting cell proliferation, and inhibiting differentiation. Nuclear localization of YAP/TAZ is increased in patient myoblasts with LMNA mutations.

Steps of the pathway (the order is not curated; it follows the arrows of the diagram):
1. Serum or mechanical stimulation -> RhoA [cytosol]
2. RhoA [cytosol] stimulates mapk1 {P}:mapk3 {P} complex
3. RhoA [cytosol] stimulates map3k9 [cytosol]
4. map3k9 [cytosol] binds wwtr1 [cytosol]
5. wwtr1 [cytosol] stimulates map3k9 [cytosol]
6. map3k9 [cytosol] stimulates srfb [nucleus]
7. tgfb1a:tgfb2:tgfb3 complex stimulates smad3a {P}:smad2 {P} complex
8. smad3a {P}:smad2 {P} complex stimulates smad2:smad3a complex
9. sos2 [cytosol] stimulates hrasb:nras:kras complex
10. hrasb:nras:kras complex stimulates map2k2a:map2k1 complex
11. map2k2a:map2k1 complex stimulates smad3a {P}:smad2 {P} complex
12. map2k2a:map2k1 complex stimulates mapk1 {P}:mapk3 {P} complex
13. cfl1 {P} [cytosol] binds F-actin [cytosol]
14. F-actin [cytosol] binds syne1b:si:ch211-207i1.2 (syne2a) complex
15. syne1b:si:ch211-207i1.2 (syne2a) complex binds zgc:152977 (sun1a) [nucleus]
16. zgc:152977 (sun1a) [nucleus] binds adcy1a:adcy2a:adcy3b:ADCY4:adcy5:adcy6a:adcy7:adcy8:adcy9 (adcy9a):ADCY10 complex
17. Intermediate filament [cytosol] binds PLEC [cytosol]
18. PLEC [cytosol] binds syne3 [nucleus]
19. syne3 [nucleus] binds zgc:152977 (sun1a) [nucleus]
20. zgc:152977 (sun1a) [nucleus] binds adcy9 (adcy9a):adcy1a:ADCY10:ADCY4:adcy7:adcy3b:adcy2a:adcy8:adcy5:adcy6a complex
21. Microtubule [cytosol] binds kif5ba [cytosol]
22. kif5ba [cytosol] binds SYNE4 [nucleus]
23. SYNE4 [nucleus] binds zgc:152977 (sun1a) [nucleus]
24. zgc:152977 (sun1a) [nucleus] binds lemd3 [nucleus]
25. TMEM43 [nucleus] binds zgc:152977 (sun1a) [nucleus]
26. lbr [nucleus] binds banf1 [nucleus]
27. EMD [nucleus] binds banf1 [nucleus]
28. tmpob [nucleus] binds banf1 [nucleus]

Also drawn, without a connecting line: wwtr1:YY1AP1 complex; grb2a {P}; sos1 [cytosol]; YY1AP1 [cytosol]; smad4a [cytosol]; smad2 {P} [nucleus]; smad3a {P} [nucleus]; map3k9 [nucleus]; smad4a [nucleus]

Gene products (40): adcy1a, adcy2a, adcy3b, adcy5, adcy6a, adcy7, adcy8, adcy9a, syne1b, tgfb1a, tgfb2, wwtr1, tmpob, map2k2a, smad3a, cfl1, syne3, hrasb, sos2, grb2a, sun1a, nras, map2k1, smad2, mapk1, emd, ccn2a, banf1, mapk3, syne2a, smad4a, tmem43, map3k9, lemd3, srfb, kif5ba, kras, sos1, lbr, tgfb3

Diagram labels: Cytosol; Nuclear lamins; Nucleus; Nuclear pore complex; DNA
References:
- Brull A et al. (2018) The Pathogenesis and Therapies of Striated Muscle Laminopathies. Front Physiol. PMID 30425656